# RNA processing > RNA modification > tRNA methylation > tRNA cytidine-methyltransferase (TRM4)

Organism: Medicago truncatula
Source: MapMan bin assignment (PLAZA 5.0)

Genes assigned to this bin (2):
- Medtr3g086950
- Medtr8g089980

Identifier: 16.5.7.9
Parent bin: RNA processing > RNA modification > tRNA methylation
